# Protein biosynthesis > cytosolic ribosome > small subunit (SSU) > SSU proteome > RPS25 component

Organism: Arabidopsis thaliana
Source: MapMan bin assignment (Mercator4 X4, Ensembl Plants 39)

Genes assigned to this bin (4):
AT4G34555, AT2G16360, AT2G21580, AT4G39200

Identifier: 17.1.2.1.26
Parent bin: Protein biosynthesis > cytosolic ribosome > small subunit (SSU) > SSU proteome
